One subsystem of EMBL GEMs Caulobacter vibrioides T5M6, a genome-scale metabolic model of Caulobacter vibrioides T5M6: 18 reactions and 19 genes.
The model file names no subsystems; reactions are grouped by the subsystem or pathway that their identifiers have in BiGG, VMH, KEGG or MetaCyc, so a group may be only a fragment of its pathway.

- H+ + 2 Pyruvate => (S)-2-Acetolactate + CO2 in the cytosol. Acetolactate synthase (EC 2.2.1.6), encoded by WP_058349133.1 or (WP_058349624.1 and WP_058349626.1).
- (R)-2,3-Dihydroxy-3-methylbutanoate + NADP+ <=> (S)-2-Acetolactate + H+ + NADPH in the cytosol. Ketol-acid reductoisomerase (2,3-dihydroxy-3-methylbutanoate) (EC 1.1.1.86), encoded by WP_058346534.1.
- (R)-2,3-Dihydroxy-3-methylbutanoate => 3-Methyl-2-oxobutanoate + H2O in the cytosol. Dihydroxy-acid dehydratase (2,3-dihydroxy-3-methylbutanoate) (EC 4.2.1.9), encoded by WP_058347506.1 or WP_058347821.1 or WP_058348356.1 or WP_058348707.1.
- 3-Methyl-2-oxobutanoate + Acetyl-CoA + H2O => 3-Carboxy-3-hydroxy-4-methylpentanoate + CoA + H+ in the cytosol. 2-isopropylmalate synthase (EC 2.3.3.13), encoded by WP_058348480.1.
- 2-Isopropylmaleate + H2O <=> 3-Carboxy-3-hydroxy-4-methylpentanoate in the cytosol. 2-isopropylmalate hydratase (EC 4.2.1.33), encoded by WP_058350632.1 or (WP_058346450.1 and WP_058346451.1) or (WP_058350630.1 and WP_058350632.1).
- H2O + NAD+ + L-Valine <=> 3-Methyl-2-oxobutanoate + H+ + NADH + Ammonium in the cytosol. Valine dehydrogenase (EC 1.4.1.23, 1.4.1.9), encoded by WP_058346719.1.
- 2-Oxoglutarate + L-Valine <=> 3-Methyl-2-oxobutanoate + L-Glutamate in the cytosol. Valine transaminase (EC 2.6.1.6), encoded by WP_058348134.1 or WP_058349176.1.
- 2-Oxoglutarate + L-Isoleucine <=> (S)-3-Methyl-2-oxopentanoate + L-Glutamate in the cytosol. Isoleucine transaminase (EC 2.6.1.42), encoded by WP_058348134.1 or WP_058349176.1.
- 2-Oxoglutarate + L-Leucine <=> 4-Methyl-2-oxopentanoate + L-Glutamate in the cytosol. Leucine transaminase (EC 2.6.1.67), encoded by WP_058348134.1.
- 4-Methyl-2-oxopentanoate + L-Glutamate => 2-Oxoglutarate + L-Leucine in the cytosol. Leucine transaminase (irreversible) (EC 2.6.1.67), encoded by WP_058349176.1.
- H2O + L-Leucine + NAD+ <=> 4-Methyl-2-oxopentanoate + H+ + NADH + Ammonium in the cytosol. L leucine dehydrogenase (EC 1.4.1.9), encoded by WP_058346719.1.
- 3-Carboxy-2-hydroxy-4-methylpentanoate + NAD+ => 3-Carboxy-4-methyl-2-oxopentanoate + H+ + NADH in the cytosol. 3-isopropylmalate dehydrogenase (EC 1.1.1.85), encoded by WP_058350629.1.
- 3-Carboxy-4-methyl-2-oxopentanoate + H+ => 4-Methyl-2-oxopentanoate + CO2 in the cytosol. 2-Oxo-4-methyl-3-carboxypentanoate decarboxylation (EC 1.1.1.85), spontaneous (no gene).
- 3-Carboxy-2-hydroxy-4-methylpentanoate <=> 2-Isopropylmaleate + H2O in the cytosol. 3-isopropylmalate dehydratase (EC 4.2.1.33), encoded by WP_058350632.1 or (WP_058346450.1 and WP_058346451.1) or (WP_058350630.1 and WP_058350632.1).
- L-Threonine => 2-Oxobutanoate + Ammonium in the cytosol. L-threonine deaminase (EC 4.3.1.19), encoded by WP_058347063.1 or WP_058349125.1.
- 2-Oxobutanoate + H+ + Pyruvate => (S)-2-Aceto-2-hydroxybutanoate + CO2 in the cytosol. 2-aceto-2-hydroxybutanoate synthase (EC 2.2.1.6), encoded by WP_058349624.1 and WP_058349626.1.
- (S)-2-Aceto-2-hydroxybutanoate + H+ + NADPH <=> (R)-2,3-Dihydroxy-3-methylpentanoate + NADP+ in the cytosol. Ketol-acid reductoisomerase (2-Acetolactate) (EC 1.1.1.86), encoded by WP_058346534.1.
- (R)-2,3-Dihydroxy-3-methylpentanoate => (S)-3-Methyl-2-oxopentanoate + H2O in the cytosol. Dihydroxy-acid dehydratase (2,3-dihydroxy-3-methylpentanoate) (EC 4.2.1.9), encoded by WP_058347506.1 or WP_058347821.1 or WP_058348356.1 or WP_058348707.1.

Genes: WP_058349624.1, WP_058349626.1, WP_058349133.1, WP_058347506.1, WP_058347821.1, WP_058348356.1, WP_058348707.1, WP_058348134.1, WP_058349176.1, WP_058350629.1, WP_058350632.1, WP_058346450.1, WP_058346451.1, WP_058350630.1, WP_058348480.1, WP_058346534.1, WP_058346719.1, WP_058347063.1, WP_058349125.1

Subsystem: Valine, leucine, and isoleucine metabolism